A KEGG organism pathway
Organism: Streptomyces yangpuensis (Prokaryotes > Bacteria > Actinomycetota > Streptomyces)
Genes are placed on KEGG's reference pathway by orthology. The organism may not use every step.

## Reaction sequence 1 (genes listed for only part of it)
1) D-Glucose 1-phosphate => ADP-glucose. Reaction R00948. No gene is listed for this step.
2) ADP-glucose => Amylose. Reaction R02421. No gene is listed for this step.
3) Amylose <=> Starch (R02110, EC 2.4.1.18). Catalysed by 1,4-alpha-glucan branching enzyme: glgB (NRK68_23765).
4) Starch => Maltodextrin. Starch + n H2O <=> (n+1) Maltodextrin (R11261, EC 3.2.1.68). Catalysed by isoamylase: glgX (NRK68_06345), glgX (NRK68_23875), glgX (NRK68_26950).
5) Maltodextrin <=> 1-alpha-D-[(1->4)-alpha-D-Glucosyl](n-1)-alpha-D-glucopyranoside (R01824, EC 5.4.99.15). Catalysed by (1->4)-alpha-D-glucan 1-alpha-D-glucosylmutase: treY (NRK68_26940).
6) 1-alpha-D-[(1->4)-alpha-D-Glucosyl](n-1)-alpha-D-glucopyranoside => alpha,alpha-Trehalose. 1-alpha-D-[(1->4)-alpha-D-Glucosyl](n-1)-alpha-D-glucopyranoside + H2O <=> alpha,alpha-Trehalose + Maltodextrin (R11256, EC 3.2.1.141). Catalysed by maltooligosyltrehalose trehalohydrolase: treZ (NRK68_26920).

## Further reactions
D-Glucose 1-phosphate => UDP-glucose. UTP + D-Glucose 1-phosphate <=> Diphosphate + UDP-glucose (R00289, EC 2.7.7.9). Catalysed by UTP--glucose-1-phosphate uridylyltransferase: galU (NRK68_14070).
Starch => D-Glucose 1-phosphate. Starch + Orthophosphate <=> Amylose + D-Glucose 1-phosphate (R02111, EC 2.4.1.1). Catalysed by glycogen phosphorylase: glgP (NRK68_23785); 4-alpha-glucanotransferase: NRK68_11980.
D-Glucose => D-Glucose 6-phosphate. ATP + D-Glucose <=> ADP + D-Glucose 6-phosphate (R00299, EC 2.7.1.2). Catalysed by glucokinase: NRK68_09670, NRK68_15365, NRK68_25470, NRK68_27835.
D-Glucose 6-phosphate <=> D-Fructose 6-phosphate (R00771, EC 5.3.1.9). Catalysed by glucose-6-phosphate isomerase: pgi (NRK68_08610).
UDP-glucose + D-Glucose 6-phosphate => alpha,alpha'-Trehalose 6-phosphate. UDP-glucose + alpha-D-Glucose 6-phosphate <=> UDP + alpha,alpha'-Trehalose 6-phosphate (R02737, EC 2.4.1.15). Catalysed by trehalose 6-phosphate synthase: NRK68_15345.
alpha,alpha'-Trehalose 6-phosphate => alpha,alpha-Trehalose. alpha,alpha'-Trehalose 6-phosphate + H2O <=> alpha,alpha-Trehalose + Orthophosphate (R02778, EC 3.1.3.12). Catalysed by trehalose 6-phosphate phosphatase: otsB (NRK68_15350).
alpha,alpha-Trehalose => alpha,alpha'-Trehalose 6-phosphate. alpha,alpha-Trehalose + Protein N(pi)-phospho-L-histidine <=> alpha,alpha'-Trehalose 6-phosphate + Protein histidine (R02780, EC 2.7.1.201). Catalysed by sugar PTS system EIIA component: NRK68_05865.
alpha-Maltose 1-phosphate => Amylose. alpha-Maltose 1-phosphate + Amylose(n) <=> Orthophosphate + Amylose(n+2) (R09994, EC 2.4.99.16). Catalysed by starch synthase (maltosyl-transferring): NRK68_23780.
Cellobiose => D-Glucose. Cellobiose + H2O <=> 2 D-Glucose (R00306, EC 3.2.1.21). Catalysed by beta-glucosidase: NRK68_05565, NRK68_10970; beta-glucosidase: NRK68_12445, NRK68_33030.
6-Phospho-beta-D-glucosyl-(1,4)-D-glucose => D-Glucose 6-phosphate + D-Glucose. 6-Phospho-beta-D-glucosyl-(1,4)-D-glucose + H2O <=> D-Glucose + D-Glucose 6-phosphate (R00839, EC 3.2.1.86). Catalysed by 6-phospho-beta-glucosidase: NRK68_12020, NRK68_28410.
Cellulose => Cellodextrin. Cellulose + H2O <=> Cellulose + Cellodextrin (R11307, EC 3.2.1.4). Catalysed by endoglucanase: NRK68_03255, NRK68_23680.
Cellodextrin => Cellobiose + D-Glucose. Cellodextrin + (n-2) H2O <=> (n-2) D-Glucose + Cellobiose (R02887, EC 3.2.1.21). Catalysed by beta-glucosidase: NRK68_05565, NRK68_10970; beta-glucosidase: NRK68_12445, NRK68_33030.
Cellodextrin <=> Cellobiose (R11308, EC 3.2.1.4). Catalysed by endoglucanase: NRK68_03255, NRK68_23680.
Starch <=> Dextrin + Maltose (R02112, EC 3.2.1.1). Catalysed by alpha-amylase: NRK68_10135; maltose alpha-D-glucosyltransferase / alpha-amylase: treS (NRK68_23775).
Maltose => D-Glucose. Maltose + H2O <=> 2 D-Glucose (R00028, EC 3.2.1.20). Catalysed by alpha-glucosidase: NRK68_01170, NRK68_05885, NRK68_10145, NRK68_10165.
Maltose <=> alpha,alpha-Trehalose (R01557, EC 5.4.99.16). Catalysed by maltose alpha-D-glucosyltransferase / alpha-amylase: treS.
Maltose => Maltose 6'-phosphate. Protein N(pi)-phospho-L-histidine + Maltose <=> Protein histidine + Maltose 6'-phosphate (R04111, EC 2.7.1.208). Catalysed by sugar PTS system EIIA component: NRK68_05865.
Maltose => D-Glucose + Amylose. Amylose + n D-Glucose <=> n Maltose (R05196, EC 2.4.1.25). Catalysed by 4-alpha-glucanotransferase: NRK68_11980.
Maltose => alpha-Maltose 1-phosphate. ATP + Maltose <=> ADP + alpha-Maltose 1-phosphate (R09945, EC 2.7.1.175). Catalysed by maltokinase: NRK68_23770.
Maltodextrin => Maltose. Maltodextrin + H2O <=> Maltose (R11262, EC 3.2.1.1). Catalysed by alpha-amylase: NRK68_10135; maltose alpha-D-glucosyltransferase / alpha-amylase: treS.
Sucrose => D-Glucose + D-Fructose. Sucrose + H2O <=> D-Fructose + D-Glucose (R00801, EC 3.2.1.20). Catalysed by alpha-glucosidase: NRK68_01170, NRK68_05885, NRK68_10145, NRK68_10165.
D-Fructose => D-Fructose 6-phosphate. ATP + D-Fructose <=> ADP + D-Fructose 6-phosphate (R00760, EC 2.7.1.4). Catalysed by fructokinase: NRK68_08685.
Sucrose => Sucrose 6-phosphate. Sucrose + Protein N(pi)-phospho-L-histidine <=> Sucrose 6-phosphate + Protein histidine (R00811, EC 2.7.1.211). Catalysed by sucrose PTS system EIIBCA or EIIBC component: NRK68_15230.
beta-D-Glucoside => D-Glucose. beta-D-Glucoside + H2O <=> D-Glucose + ROH (R03527, EC 3.2.1.21). Catalysed by beta-glucosidase: NRK68_05565, NRK68_10970; beta-glucosidase: NRK68_12445, NRK68_33030.

Name of this pathway: Starch and sucrose metabolism - Streptomyces yangpuensis
KEGG pathway syan00500
Class: Metabolism > Carbohydrate metabolism
